A KEGG organism pathway
Organism: Brevundimonas nasdae (Prokaryotes > Bacteria > Alphaproteobacteria > Brevundimonas)
Projected from a reference pathway through KEGG orthologs, so not all of it need apply to this organism.

Reactions
5-Aminopentanoate <=> 5-Oxopentanoate. 5-Aminopentanoate + 2-Oxoglutarate <=> 5-Oxopentanoate + L-Glutamate (R02274, EC 2.6.1.48). Catalysed by 4-aminobutyrate aminotransferase / (S)-3-amino-2-methylpropionate transaminase / 5-aminovalerate transaminase: KWG56_07915.
5-Oxopentanoate <=> Glutarate. 5-Oxopentanoate + NAD+ + H2O <=> Glutarate + NADH + H+ (R02401, EC 1.2.1.20). Catalysed by succinate-semialdehyde dehydrogenase / glutarate-semialdehyde dehydrogenase: KWG56_16960.
Crotonoyl-CoA => (S)-3-Hydroxybutanoyl-CoA. (S)-3-Hydroxybutanoyl-CoA <=> Crotonoyl-CoA + H2O (R03026, EC 4.2.1.17). Catalysed by 3-hydroxyacyl-CoA dehydrogenase / enoyl-CoA hydratase / 3-hydroxybutyryl-CoA epimerase: KWG56_13125.
(S)-3-Hydroxybutanoyl-CoA <=> Acetoacetyl-CoA. (S)-3-Hydroxybutanoyl-CoA + NAD+ <=> Acetoacetyl-CoA + NADH + H+ (R01975, EC 1.1.1.35). Catalysed by 3-hydroxyacyl-CoA dehydrogenase / enoyl-CoA hydratase / 3-hydroxybutyryl-CoA epimerase: KWG56_13125.
Acetoacetyl-CoA => Acetyl-CoA. 2 Acetyl-CoA <=> CoA + Acetoacetyl-CoA (R00238, EC 2.3.1.9). Catalysed by acetyl-CoA C-acetyltransferase: KWG56_10840, KWG56_10925, KWG56_13130, KWG56_14490.
2-Oxoadipate => (R)-2-Hydroxyglutarate. 2-Oxoadipate + Oxygen <=> (R)-2-Hydroxyglutarate + CO2 (R13011, EC 1.13.11.93). Catalysed by 2-oxoadipate dioxygenase/decarboxylase: KWG56_10050.
[Dihydrolipoyllysine-residue succinyltransferase] S-glutaryldihydrolipoyllysine => Glutaryl-CoA. Glutaryl-CoA + Enzyme N6-(dihydrolipoyl)lysine <=> CoA + [Dihydrolipoyllysine-residue succinyltransferase] S-glutaryldihydrolipoyllysine (R02571, EC 2.3.1.61). Catalysed by 2-oxoglutarate dehydrogenase E2 component (dihydrolipoamide succinyltransferase): odhB (KWG56_16805).
Enzyme N6-(dihydrolipoyl)lysine => Enzyme N6-(lipoyl)lysine. Enzyme N6-(dihydrolipoyl)lysine + NAD+ <=> Enzyme N6-(lipoyl)lysine + NADH + H+ (R07618, EC 1.8.1.4). Catalysed by dihydrolipoyl dehydrogenase: lpdA (KWG56_06085), lpdA (KWG56_08525), lpdA (KWG56_14595), lpdA (KWG56_15230).
D-Lysine <=> 6-Amino-2-oxohexanoate. D-Lysine + 2-Oxo acid <=> 6-Amino-2-oxohexanoate + D-Amino acid (R02851, EC 2.6.1.21). Catalysed by D-alanine transaminase: KWG56_06200.
4-Trimethylammoniobutanal => 4-Trimethylammoniobutanoate. 4-Trimethylammoniobutanal + NAD+ + H2O <=> 4-Trimethylammoniobutanoate + NADH + H+ (R03283, EC 1.2.1.3). Catalysed by aldehyde dehydrogenase (NAD+): KWG56_02530.

Name of this pathway: Lysine degradation - Brevundimonas nasdae
KEGG pathway bnd00310
Class: Metabolism > Amino acid metabolism
